# Sulfur metabolism - Pseudomonas muyukensis
KEGG pathway pmuy00920
Organism: Pseudomonas muyukensis (Prokaryotes > Bacteria > other Gammaproteobacteria > Pseudomonas)
Genes are placed on KEGG's reference pathway by orthology. The organism may not use every step.
Class: Metabolism > Energy metabolism

[Assimilatory sulfate reduction, sulfate => H2S (module M00176, complete in this genome)]
(1) Sulfate <=> Adenylyl sulfate. ATP + Sulfate <=> Diphosphate + Adenylyl sulfate (R00529, EC 2.7.7.4). Catalysed by bifunctional enzyme CysN/CysC: cysN (KSS95_07555); sulfate adenylyltransferase subunit 2: cysD (KSS95_07550).
(2) Adenylyl sulfate => 3'-Phosphoadenylyl sulfate. ATP + Adenylyl sulfate <=> ADP + 3'-Phosphoadenylyl sulfate (R00509, EC 2.7.1.25). Catalysed by bifunctional enzyme CysN/CysC: cysN.
(3) 3'-Phosphoadenylyl sulfate => Sulfite. Thioredoxin + 3'-Phosphoadenylyl sulfate <=> Thioredoxin disulfide + Sulfite + Adenosine 3',5'-bisphosphate (R02021, EC 1.8.4.8). Catalysed by phosphoadenosine phosphosulfate reductase: KSS95_18290.
(4) Sulfite <=> Hydrogen sulfide. Hydrogen sulfide + 3 NADP+ + 3 H2O <=> Sulfite + 3 NADPH + 3 H+ (R00858, EC 1.8.1.2). Catalysed by sulfite reductase (NADPH) flavoprotein alpha-component: KSS95_09490, KSS95_23150; sulfite reductase (NADPH) hemoprotein beta-component: KSS95_12425.

[Cysteine biosynthesis, serine => cysteine (module M00021, complete in this genome)]
(1) L-Serine => O-Acetyl-L-serine. L-Serine + Acetyl-CoA <=> O-Acetyl-L-serine + CoA (R00586, EC 2.3.1.30). Catalysed by serine O-acetyltransferase: cysE (KSS95_23250), KSS95_04030.
(2) O-Acetyl-L-serine + Hydrogen sulfide => L-Cysteine. O-Acetyl-L-serine + Hydrogen sulfide <=> L-Cysteine + Acetate (R00897, EC 2.5.1.47). Catalysed by cysteine synthase: cysK (KSS95_20820).

[Dimethylsulfoniopropionate (DMSP) degradation, demethylation pathway, DMSP => methanethiol (module M00990, partly present)]
(1) S,S-Dimethyl-beta-propiothetin => 3-(Methylthio)propanoate. Reaction R10333. No gene is listed for this step.
(2) 3-(Methylthio)propanoate => 3-(Methylthio)propanoyl-CoA. ATP + 3-(Methylthio)propanoate + CoA <=> AMP + Diphosphate + 3-(Methylthio)propanoyl-CoA (R10820, EC 6.2.1.44). Catalysed by 3-(methylthio)propionyl---CoA ligase: KSS95_13515.
(3) 3-(Methylthio)propanoyl-CoA => 3-(Methylthio)acryloyl-CoA. 3-(Methylthio)propanoyl-CoA + Acceptor <=> 3-(Methylthio)acryloyl-CoA + Reduced acceptor (R11130, EC 1.3.99.41). Catalysed by 3-(methylsulfanyl)propanoyl-CoA dehydrogenase: KSS95_13505, KSS95_01095, KSS95_01105.
(4) 3-(Methylthio)acryloyl-CoA => Methanethiol + Acetaldehyde. Reaction R10936. No gene is listed for this step.

[Further reactions]
3'-Phosphoadenylyl sulfate => Adenylyl sulfate. 3'-Phosphoadenylyl sulfate + H2O <=> Adenylyl sulfate + Orthophosphate (R00508, EC 3.1.3.7). Catalysed by 3'(2'), 5'-bisphosphate nucleotidase: cysQ (KSS95_01870).
O-Succinyl-L-homoserine + Hydrogen sulfide => Succinate + L-Homocysteine. O-Succinyl-L-homoserine + Hydrogen sulfide <=> L-Homocysteine + Succinate (R01288, EC 2.5.1.-). Catalysed by O-succinylhomoserine sulfhydrylase: KSS95_10625.
Hydrogen sulfide => Polysulfide. n Hydrogen sulfide + n Quinone <=> Polysulfide + n Hydroquinone (R10152, EC 1.8.5.4). Catalysed by sulfide:quinone oxidoreductase: KSS95_03075.
Thiosulfate => Sulfite. Thiosulfate + Cyanide ion <=> Sulfite + Thiocyanate (R01931, EC 2.8.1.1). Catalysed by thiosulfate/3-mercaptopyruvate sulfurtransferase: KSS95_04435, rhdA (KSS95_05480); thiosulfate sulfurtransferase: glpE (KSS95_00910).
L-Homoserine => O-Succinyl-L-homoserine. Succinyl-CoA + L-Homoserine <=> CoA + O-Succinyl-L-homoserine (R01777, EC 2.3.1.46). Catalysed by homoserine O-acetyltransferase/O-succinyltransferase: KSS95_04550.
Taurine => Sulfite. Taurine + 2-Oxoglutarate + Oxygen <=> Sulfite + Aminoacetaldehyde + Succinate + CO2 (R05320, EC 1.14.11.17). Catalysed by taurine dioxygenase: tauD (KSS95_04040).
Alkanesulfonate => Sulfite. Alkanesulfonate + Reduced FMN + Oxygen <=> Aldehyde + FMN + Sulfite + H2O (R07210, EC 1.14.14.5). Catalysed by FMN reductase: ssuE (KSS95_04070); alkanesulfonate monooxygenase: ssuD (KSS95_04080).
Methanesulfonic acid => Sulfite. Methanesulfonic acid + Reduced FMN + Oxygen <=> FMN + Sulfite + H2O + Formaldehyde (R10206, EC 1.14.14.34, 1.14.14.5). Catalysed by FMN reductase: ssuE; alkanesulfonate monooxygenase: ssuD.

[Other genes on the map]
KSS95_19580: sulfate ABC transporter substrate-binding protein [K02048]
KSS95_01935: sulfate ABC transporter substrate-binding protein [K23163]
cysT (KSS95_01930): sulfate ABC transporter permease subunit CysT [K02046]
cysW (KSS95_01925): sulfate ABC transporter permease subunit CysW [K02047]
KSS95_01920: sulfate ABC transporter ATP-binding protein [K02045; EC 7.3.2.3]
tauA (KSS95_04055): taurine ABC transporter substrate-binding protein [K15551]
tauC (KSS95_04045): taurine ABC transporter permease TauC [K15552]
tauB (KSS95_04050): taurine ABC transporter ATP-binding subunit [K10831; EC 7.6.2.7]
KSS95_02230: ABC transporter substrate-binding protein [K15553]
KSS95_04075: sulfonate ABC transporter substrate-binding protein [K15553]
KSS95_02235: ABC transporter permease subunit [K15554]
ssuC (KSS95_04085): aliphatic sulfonate ABC transporter permease SsuC [K15554]
KSS95_02240: ABC transporter ATP-binding protein [K15555; EC 7.6.2.14]
ssuB (KSS95_04090): aliphatic sulfonates ABC transporter ATP-binding protein [K15555; EC 7.6.2.14]

[Modules complete in this genome]
Cysteine biosynthesis, serine => cysteine (M00021)
Assimilatory sulfate reduction, sulfate => H2S (M00176)
